EMBL GEMs Thioclava nitratireducens 25B10 4: Transport, Outer Membrane Porin
Organism: Thioclava nitratireducens 25B10 4
79 reactions and 3 genes.
The model file names no subsystems; reactions are grouped by the subsystem or pathway that their identifiers have in BiGG, VMH, KEGG or MetaCyc, so a group may be only a fragment of its pathway.

1. 23cAMP transport via diffusion (extracellular to periplasm)
   2',3'-Cyclic AMP [extracellular space] ⇌ 2',3'-Cyclic AMP [periplasm]

2. 23cCMP transport via diffusion (extracellular to periplasm)
   2',3'-Cyclic CMP [extracellular space] ⇌ 2',3'-Cyclic CMP [periplasm]

3. 23cGMP transport via diffusion (extracellular to periplasm)
   2',3'-Cyclic GMP [extracellular space] ⇌ 2',3'-Cyclic GMP [periplasm]

4. 23cUMP transport via diffusion (extracellular to periplasm)
   2',3'-Cyclic UMP [extracellular space] ⇌ 2',3'-Cyclic UMP [periplasm]

5. 3 hydroxyphenylacetic acid transport via diffusion extracellular to periplasm
   3 Hydroxyphenylacetic acid [extracellular space] ⇌ 3 Hydroxyphenylacetic acid [periplasm]
   Genes: WP_075774241.1

6. Acetate transport via diffusion (extracellular to periplasm)
   Acetate [extracellular space] ⇌ Acetate [periplasm]
   Genes: WP_075773903.1

7. GlcNAc-anhMurNAc transport via diffusion (extracellular to periplasm)
   N-Acetyl-D-glucosamine(anhydrous)N-Acetylmuramic acid [extracellular space] ⇌ N-Acetyl-D-glucosamine(anhydrous)N-Acetylmuramic acid [periplasm]

8. L-aspartate transport via diffusion (extracellular to periplasm)
   L-Aspartate [extracellular space] ⇌ L-Aspartate [periplasm]

9. Butanesulfonate transport via diffusion (extracellular to periplasm)
   Butanesulfonate [extracellular space] ⇌ Butanesulfonate [periplasm]
   Genes: WP_075773903.1

10. Butyrate transport via diffusion (extracellular to periplasm)
   Butyrate (n-C4:0) [extracellular space] ⇌ Butyrate (n-C4:0) [periplasm]
   Genes: WP_075773903.1

11. Calcium (Ca+2) transport via diffusion (extracellular to periplasm), EC 3.6.3.8
   Calcium [extracellular space] ⇌ Calcium [periplasm]
   Genes: WP_075773903.1

12. Cadmium (Cd+2) transport via diffusion (extracellular to periplasm)
   Cadmium [extracellular space] ⇌ Cadmium [periplasm]
   Genes: WP_075773903.1

13. Choline transport via diffusion (extracellular to periplasm)
   Choline [extracellular space] ⇌ Choline [periplasm]

14. Chloride (Cl-1) transport via diffusion (extracellular to periplasm)
   Chloride [extracellular space] ⇌ Chloride [periplasm]
   Genes: WP_075773903.1

15. CO2 transport via diffusion (extracellular to periplasm)
   CO2 [extracellular space] ⇌ CO2 [periplasm]
   Genes: WP_075773903.1

16. Cobalt (Co+2) transport via diffusion (extracellular to periplasm)
   Co2+ [extracellular space] ⇌ Co2+ [periplasm]
   Genes: WP_075773903.1

17. Copper (Cu+2) transport via diffusion (extracellular to periplasm)
   Cu2+ [extracellular space] ⇌ Cu2+ [periplasm]
   Genes: WP_075773903.1

18. Copper (Cu+1) transport via diffusion (extracellular to periplasm)
   Cu+ [extracellular space] ⇌ Cu+ [periplasm]
   Genes: WP_075773903.1

19. Cytidine transport via diffusion (extracellular to periplasm)
   Cytidine [extracellular space] ⇌ Cytidine [periplasm]

20. D-arabinose transport via diffusion (extracellular to periplasm)
   D Arabinose [extracellular space] ⇌ D Arabinose [periplasm]
   Genes: WP_075774241.1

21. Decanoate transport via diffusion (extracellular to periplasm)
   Decanoate (n-C10:0) [extracellular space] ⇌ Decanoate (n-C10:0) [periplasm]

22. Ethanesulfonate transport via diffusion (extracellular to periplasm)
   Ethanesulfonate [extracellular space] ⇌ Ethanesulfonate [periplasm]
   Genes: WP_075773903.1

23. Ethanol transport via diffusion (extracellular to periplasm)
   Ethanol [extracellular space] ⇌ Ethanol [periplasm]
   Genes: WP_075773903.1

24. Iron (II) transport via diffusion (extracellular to periplasm)
   Fe2+ [extracellular space] ⇌ Fe2+ [periplasm]
   Genes: WP_075773903.1

25. Iron (III) transport via diffusion (extracellular to periplasm)
   Fe3+ [extracellular space] ⇌ Fe3+ [periplasm]
   Genes: WP_075773903.1

26. Formate transport via diffusion (extracellular to periplasm)
   Formate [extracellular space] ⇌ Formate [periplasm]
   Genes: WP_075773903.1

27. Glycero-3-phosphocholine transport via diffusion (extracellular to periplasm)
   Sn-Glycero-3-phosphocholine [extracellular space] ⇌ Sn-Glycero-3-phosphocholine [periplasm]

28. Glycero-3-phospho-1-inositol transport via diffusion (extracellular to periplasm)
   Sn-Glycero-3-phospho-1-inositol [extracellular space] ⇌ Sn-Glycero-3-phospho-1-inositol [periplasm]

29. Glycerophosphserine transport via diffusion (extracellular to periplasm)
   Glycerophosphoserine [extracellular space] ⇌ Glycerophosphoserine [periplasm]

30. Glucose transport via diffusion (extracellular to periplasm)
   D-Glucose [extracellular space] ⇌ D-Glucose [periplasm]

31. D-glucuronat transport via diffusion (extracellular to periplasm)
   D-Glucuronate [extracellular space] ⇌ D-Glucuronate [periplasm]
   Genes: WP_075773903.1

32. Glycine betaine transport via diffusion (extracellular to periplasm)
   Glycine betaine [extracellular space] ⇌ Glycine betaine [periplasm]

33. Glycerol-2-phosphate transport via diffusion (extracellular to periplasm)
   Glycerol 2-phosphate [extracellular space] ⇌ Glycerol 2-phosphate [periplasm]

34. Glycerol transport via diffusion (extracellular to periplasm)
   Glycerol [extracellular space] ⇌ Glycerol [periplasm]
   Genes: WP_075773903.1

35. Glycine transport via diffusion (extracellular to periplasm)
   Glycine [extracellular space] ⇌ Glycine [periplasm]

36. Guanosine transport via diffusion (extracellular to periplasm)
   Guanosine [extracellular space] ⇌ Guanosine [periplasm]

37. H2O transport via diffusion (extracellular to periplasm)
   H2O [extracellular space] ⇌ H2O [periplasm]
   Genes: WP_075773903.1 or WP_088722940.1 (can also be spontaneous)

38. H2s transport via diffusion (extracellular to periplasm)
   Hydrogen sulfide [extracellular space] ⇌ Hydrogen sulfide [periplasm]

39. Hydrogen transport via diffusion (extracellular to periplasm)
   H2 [extracellular space] ⇌ H2 [periplasm]
   Genes: WP_075773903.1

40. Mercury (Hg+2) transport via diffusion (extracellular to periplasm)
   Hg2+ [extracellular space] ⇌ Hg2+ [periplasm]

41. L-histidine transport via diffusion (extracellular to periplasm)
   L-Histidine [extracellular space] ⇌ L-Histidine [periplasm]

42. Proton transport via diffusion (extracellular to periplasm)
   H+ [extracellular space] ⇌ H+ [periplasm]
   Genes: WP_075773903.1

43. Hexanoate transport via diffusion (extracellular to periplasm)
   Hexanoate (n-C6:0) [extracellular space] ⇌ Hexanoate (n-C6:0) [periplasm]

44. Hypoxanthine transport via diffusion (extracellular to periplasm)
   Hypoxanthine [extracellular space] ⇌ Hypoxanthine [periplasm]
   Genes: WP_075773903.1

45. L-isoleucine transport via diffusion (extracellular to periplasm)
   L-Isoleucine [extracellular space] ⇌ L-Isoleucine [periplasm]
   Genes: WP_075773903.1

46. Isethionate transport via diffusion (extracellular to periplasm)
   Isethionic acid [extracellular space] ⇌ Isethionic acid [periplasm]
   Genes: WP_075773903.1

47. Potassium transport via diffusion (extracellular to periplasm)
   Potassium [extracellular space] ⇌ Potassium [periplasm]
   Genes: WP_075773903.1

48. L-leucine transport via diffusion (extracellular to periplasm)
   L-Leucine [extracellular space] ⇌ L-Leucine [periplasm]
   Genes: WP_075773903.1

49. L-lysine transport via diffusion (extracellular to periplasm)
   L-Lysine [extracellular space] ⇌ L-Lysine [periplasm]
   Genes: WP_075773903.1

50. Methanol transport via diffusion (extracellular to periplasm)
   Methanol [extracellular space] ⇌ Methanol [periplasm]
   Genes: WP_075773903.1

51. L-methionine transport via diffusion (extracellular to periplasm)
   L-Methionine [extracellular space] ⇌ L-Methionine [periplasm]

52. Magnesium (Mg+2) transport via diffusion (extracellular to periplasm)
   Magnesium [extracellular space] ⇌ Magnesium [periplasm]
   Genes: WP_075773903.1

53. Manganese (Mn+2) transport via diffusion (extracellular to periplasm)
   Mn2+ [extracellular space] ⇌ Mn2+ [periplasm]
   Genes: WP_075773903.1

54. Molybdate transport via diffusion (extracellular to periplasm)
   Molybdate [extracellular space] ⇌ Molybdate [periplasm]
   Genes: WP_075773903.1

55. Methanesulfonate transport via diffusion (extracellular to periplasm)
   Methanesulfonate [extracellular space] ⇌ Methanesulfonate [periplasm]
   Genes: WP_075773903.1

56. Sodium transport via diffusion (extracellular to periplasm)
   Sodium [extracellular space] ⇌ Sodium [periplasm]
   Genes: WP_075773903.1

57. Ammonia transport via diffusion (extracellular to periplasm)
   Ammonium [extracellular space] ⇌ Ammonium [periplasm]
   Genes: WP_075773903.1 (can also be spontaneous)

58. Nickel transport via diffusion (extracellular to periplasm)
   Nickel [extracellular space] ⇌ Nickel [periplasm]
   Genes: WP_075773903.1

59. Nitrite transport via diffusion (extracellular to periplasm)
   Nitrite [extracellular space] ⇌ Nitrite [periplasm]
   Genes: WP_075773903.1

60. Nitrate transport via diffusion (extracellular to periplasm)
   Nitrate [extracellular space] ⇌ Nitrate [periplasm]
   Genes: WP_075773903.1

61. Octanoate transport via diffusion (extracellular to periplasm)
   Octanoate (n-C8:0) [extracellular space] ⇌ Octanoate (n-C8:0) [periplasm]

62. Phosphate transport via diffusion (extracellular to periplasm)
   Phosphate [extracellular space] ⇌ Phosphate [periplasm]
   Genes: WP_075773903.1

63. Propionate transport via diffusion
   Propionate (n-C3:0) [extracellular space] ⇌ Propionate (n-C3:0) [periplasm]
   Genes: WP_075773903.1

64. L-Prolinylglycine transport via diffusion (extracellular to periplasm)
   L-Prolinylglycine [extracellular space] ⇌ L-Prolinylglycine [periplasm]

65. Putrescine transport via diffusion (extracellular to periplasm)
   Putrescine [extracellular space] ⇌ Putrescine [periplasm]

66. Pyruvate transport via diffusion (extracellular to periplasm)
   Pyruvate [extracellular space] ⇌ Pyruvate [periplasm]
   Genes: WP_075773903.1

67. Ribose transport via diffusion (extracellular to periplasm)
   D-Ribose [extracellular space] ⇌ D-Ribose [periplasm]

68. Sulfite transport via diffusion (extracellular to periplasm)
   Sulfite [extracellular space] ⇌ Sulfite [periplasm]
   Genes: WP_075773903.1

69. Sulfate transport via diffusion (extracellular to periplasm)
   Sulfate [extracellular space] ⇌ Sulfate [periplasm]
   Genes: WP_075773903.1

70. Spermidine transport via diffusion (extracellular to periplasm)
   Spermidine [extracellular space] ⇌ Spermidine [periplasm]

71. Sucrose transport transport via diffusion (extracellular to periplasm)
   Sucrose [extracellular space] ⇌ Sucrose [periplasm]

72. Sulfoaceate transport via diffusion (extracellular to periplasm)
   Sulfoacetate [extracellular space] ⇌ Sulfoacetate [periplasm]
   Genes: WP_075773903.1

73. D-tartrate transport via diffusion (extracellular to periplasm)
   D-tartrate [extracellular space] ⇌ D-tartrate [periplasm]

74. Taurine transport via diffusion (extracellular to periplasm)
   Taurine [extracellular space] ⇌ Taurine [periplasm]
   Genes: WP_075773903.1

75. L-threonine transport via diffusion (extracellular to periplasm)
   L-Threonine [extracellular space] ⇌ L-Threonine [periplasm]

76. Thiosulfate transport via diffusion (extracellular to periplasm)
   Thiosulfate [extracellular space] ⇌ Thiosulfate [periplasm]
   Genes: WP_075773903.1

77. L-valine transport via diffusion (extracellular to periplasm)
   L-Valine [extracellular space] ⇌ L-Valine [periplasm]
   Genes: WP_075773903.1

78. D-xylose transport via diffusion (extracellular to periplasm)
   D-Xylose [extracellular space] ⇌ D-Xylose [periplasm]

79. Zinc (Zn+2) transport via diffusion (extracellular to periplasm)
   Zinc [extracellular space] ⇌ Zinc [periplasm]
   Genes: WP_075773903.1